# Integrated stress response (ISR) signaling pathway - Camelus ferus (Wild Bactrian camel)
KEGG pathway cfr04156
Organism: Camelus ferus (Wild Bactrian camel) (Eukaryotes > Animals > Mammals > Artiodactyla)
The steps and any description are KEGG's general ones. This genome's genes are matched to them by orthology.
Class: Cellular Processes > Cell growth and death

Genes
  EIF2S1 (102518617): eukaryotic translation initiation factor 2 subunit 1 [K03237]
  EIF2S2 (102513563): translation initiation factor 2 subunit 2 [K03238]
  EIF2B1 (102519458): translation initiation factor eIF-2B subunit alpha [K03239]
  EIF2B5 (102505621): translation initiation factor eIF-2B subunit epsilon [K03240]
  EIF2B3 (102512177): translation initiation factor eIF-2B subunit gamma [K03241]
  102504218: translation initiation factor 2 subunit 3 [K03242]
  EIF2S3 (102511355): translation initiation factor 2 subunit 3 [K03242]
  EIF2B4 (102514836): translation initiation factor eIF-2B subunit delta [K03680]
  EIF2B2 (102520690): translation initiation factor eIF-2B subunit beta [K03754]
  HSPA9 (102518910): stress-70 protein, mitochondrial [K04043]
  HSPD1 (102506590): 60 kDa heat shock protein, mitochondrial [K04077; EC 5.6.1.7]
  HSP90AA1 (102516141): heat shock protein HSP 90-alpha isoform X1 [K04079]
  HSP90AB1 (102516313): heat shock protein HSP 90-beta [K04079]
  ATF4 (102508076): cyclic AMP-dependent transcription factor ATF-4 [K04374]
  DDIT3 (102517621): DNA damage-inducible transcript 3 protein [K04452]
  102505260: tumor necrosis factor receptor superfamily member 10B isoform X1 [K04722]
  106730027: tumor necrosis factor receptor superfamily member 10A isoform X1 [K04722]
  116660778: tumor necrosis factor receptor superfamily member 10B-like isoform X1 [K04722]
  PPP1CA (102505354): serine/threonine-protein phosphatase PP1-alpha catalytic subunit [K06269; EC 3.1.3.16]
  PPP1CB (102520782): serine/threonine-protein phosphatase PP1-beta catalytic subunit [K06269; EC 3.1.3.16]
  PPP1CC (102522874): serine/threonine-protein phosphatase PP1-gamma catalytic subunit isoform X1 [K06269; EC 3.1.3.16]
  MTOR (102510836): serine/threonine-protein kinase mTOR isoform X1 [K07203; EC 2.7.11.1]
  RPTOR (102512403): regulatory associated protein of mTOR [K07204]
  CHAC1 (102505591): glutathione-specific gamma-glutamylcyclotransferase 1 [K07232; EC 4.3.2.7]
  CHAC2 (116668984): glutathione-specific gamma-glutamylcyclotransferase 2 isoform X1 [K07232; EC 4.3.2.7]
  MLST8 (102524120): target of rapamycin complex subunit LST8 [K08266]
  DDIT4 (102503660): DNA-damage-inducible transcript 4 [K08270]
  102512965: gamma-aminobutyric acid receptor-associated protein-like 1 [K08341]
  GABARAP (102517242): gamma-aminobutyric acid receptor-associated protein [K08341]
  GABARAPL2 (102524238): gamma-aminobutyric acid receptor-associated protein-like 2 isoform X1 [K08341]
  LONP1 (102505491): LOW QUALITY PROTEIN: lon protease homolog, mitochondrial [K08675; EC 3.4.21.53]
  EIF2AK3 (102523410): eukaryotic translation initiation factor 2-alpha kinase 3 isoform X1 [K08860; EC 2.7.11.1]
  ATF3 (102506617): activating transcription factor 3 [K09032]
  ATF5 (106729861): activating transcription factor 5 [K09044]
  HSPA5 (102515954): endoplasmic reticulum chaperone BiP [K09490; EC 5.6.1.10]
  PMAIP1 (106729352): phorbol-12-myristate-13-acetate-induced protein 1 [K10131]
  BBC3 (102512800): bcl-2-binding component 3 [K10132]
  TELO2 (102507473): telomere length regulation protein [K11137]
  PPP1R15A (102520860): protein phosphatase 1 regulatory subunit 15A [K14019]
  AKT1S1 (102515969): proline-rich AKT1 substrate 1 [K16184]
  EIF2AK1 (102510552): eukaryotic translation initiation factor 2-alpha kinase 1 isoform X1 [K16194; EC 2.7.11.1]
  EIF2AK2 (102517994): interferon-induced, double-stranded RNA-activated protein kinase isoform X1 [K16195; EC 2.7.11.1]
  EIF2AK4 (102508577): LOW QUALITY PROTEIN: eIF-2-alpha kinase GCN2 [K16196; EC 2.7.11.1]
  PPP1R15B (102510686): protein phosphatase 1 regulatory subunit 15B [K17558]
  TRIB3 (102513868): tribbles homolog 3 [K19518]
  GRB10 (102512663): growth factor receptor-bound protein 10 [K20064]
  DEPTOR (102512626): DEP domain-containing mTOR-interacting protein [K20402]
  TTI1 (102521337): TELO2-interacting protein 1 [K20403]
  FGF21 (102514176): fibroblast growth factor 21 [K22429]
  CHCHD2 (102509662): coiled-coil-helix-coiled-coil-helix domain-containing protein 2 [K22758]
  CHCHD10 (106728716): coiled-coil-helix-coiled-coil-helix domain-containing protein 10, mitochondrial [K22759]
  OMA1 (102507968): LOW QUALITY PROTEIN: metalloendopeptidase OMA1, mitochondrial [K23010; EC 3.4.24.-]
